MapMan bin: Protein biosynthesis > ribosome biogenesis > rRNA biosynthesis > ITS1 rRNA removal > assembly factor (BRX1)
Species: Oryza sativa Kitaake
Database: MapMan bin assignment (PLAZA 5.0)
Identifier: 17.1.1.8.1
Parent bin: Protein biosynthesis > ribosome biogenesis > rRNA biosynthesis > ITS1 rRNA removal

Genes assigned to this bin (1):
- OsKitaake02g228400
